A KEGG organism pathway
Organism: Caballeronia cordobensis (Prokaryotes > Bacteria > Betaproteobacteria > Caballeronia)
The steps and any description are KEGG's general ones. This genome's genes are matched to them by orthology.

Reactions:
* L-4-Hydroxyphenylglycine + L-Arginine + L-Serine => Nocardicin G. 5 ATP + 3 L-4-Hydroxyphenylglycine + L-Arginine + L-Serine + H2O <=> 5 AMP + 5 Diphosphate + Nocardicin G + L-4-Hydroxyphenylglycyl-L-arginine (R10880). Catalysed by MbtH protein: mbtH (BRPE67_CCDS02610), mbtH (BRPE67_DCDS04210), BRPE67_CCDS10140.
* L-Aspartate => 4-Phospho-L-aspartate. ATP + L-Aspartate <=> ADP + 4-Phospho-L-aspartate (R00480, EC 2.7.2.4). Catalysed by aspartate kinase: BRPE67_ACDS17780.
* Sulfate => Adenylyl sulfate. ATP + Sulfate <=> Diphosphate + Adenylyl sulfate (R00529, EC 2.7.7.4). Catalysed by sulfate adenylyltransferase subunit 1: BRPE67_ACDS05720; sulfate adenylyltransferase subunit 2: BRPE67_ACDS05710.
* Pyruvate + L-Aspartate 4-semialdehyde => (2S,4S)-4-Hydroxy-2,3,4,5-tetrahydrodipicolinate. L-Aspartate 4-semialdehyde + Pyruvate <=> (2S,4S)-4-Hydroxy-2,3,4,5-tetrahydrodipicolinate + H2O (R10147, EC 4.3.3.7). Catalysed by 4-hydroxy-tetrahydrodipicolinate synthase: BRPE67_CCDS09660, BRPE67_DCDS01600, dapA (BRPE67_ACDS17990), BRPE67_CCDS05940, BRPE67_BCDS01650, BRPE67_CCDS08330, BRPE67_DCDS08440, BRPE67_BCDS04940, BRPE67_BCDS03830.
* (2S,4S)-4-Hydroxy-2,3,4,5-tetrahydrodipicolinate => 2,3,4,5-Tetrahydrodipicolinate. 2,3,4,5-Tetrahydrodipicolinate + NAD+ + H2O <=> (2S,4S)-4-Hydroxy-2,3,4,5-tetrahydrodipicolinate + NADH + H+ (R04198, EC 1.17.1.8). Catalysed by 4-hydroxy-tetrahydrodipicolinate reductase: dapB (BRPE67_ACDS22790).
* (2S,4S)-4-Hydroxy-2,3,4,5-tetrahydrodipicolinate => 2,3,4,5-Tetrahydrodipicolinate. 2,3,4,5-Tetrahydrodipicolinate + NADP+ + H2O <=> (2S,4S)-4-Hydroxy-2,3,4,5-tetrahydrodipicolinate + NADPH + H+ (R04199, EC 1.17.1.8). Catalysed by 4-hydroxy-tetrahydrodipicolinate reductase: dapB.

Other genes on the map:
* asd (BRPE67_BCDS15560): aspartate-semialdehyde dehydrogenase [K00133; EC 1.2.1.11]

The pathway described above: Monobactam biosynthesis - Caballeronia cordobensis
KEGG pathway bue00261
Class: Metabolism > Biosynthesis of other secondary metabolites
